Thiamine metabolism - Mirounga angustirostris (Northern elephant seal)
KEGG pathway mano00730
Organism: Mirounga angustirostris (Northern elephant seal) (Eukaryotes > Animals > Mammals > Carnivora)
Genes are placed on KEGG's reference pathway by orthology. The organism may not use every step.
Only part of this genome's gene assignments is listed here.
Class: Metabolism > Metabolism of cofactors and vitamins

## Reactions
Thiamin monophosphate => Thiamine. Thiamin monophosphate + H2O <=> Thiamine + Orthophosphate (R02135, EC 3.1.3.1). Catalysed by alkaline phosphatase: ALPI (123838286), ALPL (123859996).
Thiamine => Thiamin diphosphate. ATP + Thiamine <=> AMP + Thiamin diphosphate (R00619, EC 2.7.6.2). Catalysed by thiamine pyrophosphokinase: TPK1 (123835210).
Thiamin diphosphate => Thiamin monophosphate. Thiamin diphosphate + H2O <=> Thiamin monophosphate + Orthophosphate (R00615, EC 3.6.1.15). Catalysed by nucleoside-triphosphatase: NTPCR (123846416).
Thiamin triphosphate => Thiamin diphosphate. Thiamin triphosphate + H2O <=> Thiamin diphosphate + Orthophosphate (R00618, EC 3.6.1.28). Catalysed by thiamine-triphosphatase: THTPA (123861454).
[Enzyme]-cysteine + L-Cysteine => [Enzyme]-S-sulfanylcysteine. [Enzyme]-cysteine + L-Cysteine <=> [Enzyme]-S-sulfanylcysteine + L-Alanine (R07460, EC 2.8.1.7). Catalysed by cysteine desulfurase: NFS1 (123851732).
